Valine, leucine and isoleucine degradation - Clostridium carboxidivorans
KEGG pathway cck00280
Organism: Clostridium carboxidivorans (Prokaryotes > Bacteria > Clostridia > Clostridium)
Genes are placed on KEGG's reference pathway by orthology. The organism may not use every step.
Class: Metabolism > Amino acid metabolism

[Reactions]
* L-Leucine <=> 4-Methyl-2-oxopentanoate. L-Leucine + 2-Oxoglutarate <=> 4-Methyl-2-oxopentanoate + L-Glutamate (R01090, EC 2.6.1.42). Catalysed by branched-chain amino acid aminotransferase: Ccar_21945, Ccar_24935.
* Enzyme N6-(dihydrolipoyl)lysine => Enzyme N6-(lipoyl)lysine. Enzyme N6-(dihydrolipoyl)lysine + NAD+ <=> Enzyme N6-(lipoyl)lysine + NADH + H+ (R07618, EC 1.8.1.4). Catalysed by dihydrolipoyl dehydrogenase: Ccar_18810.
* (S)-3-Hydroxy-3-methylglutaryl-CoA => Acetoacetate. (S)-3-Hydroxy-3-methylglutaryl-CoA <=> Acetyl-CoA + Acetoacetate (R01360, EC 4.1.3.4). Catalysed by hydroxymethylglutaryl-CoA lyase: Ccar_14460.
* (S)-2-Methylbutanoyl-CoA => 2-Methylbut-2-enoyl-CoA. (S)-2-Methylbutanoyl-CoA + Acceptor <=> 2-Methylbut-2-enoyl-CoA + Reduced acceptor (R03172, EC 1.3.8.1). Catalysed by butyryl-CoA dehydrogenase: Ccar_01420, Ccar_06935, Ccar_22795.
* Acetyl-CoA <=> Acetoacetyl-CoA. 2 Acetyl-CoA <=> CoA + Acetoacetyl-CoA (R00238, EC 2.3.1.9). Catalysed by acetyl-CoA C-acetyltransferase: Ccar_01410, Ccar_04220, Ccar_22790.
* 2-Methylpropanoyl-CoA => 2-Methylprop-2-enoyl-CoA. 2-Methylpropanoyl-CoA + Acceptor <=> 2-Methylprop-2-enoyl-CoA + Reduced acceptor (R02661, EC 1.3.8.1). Catalysed by butyryl-CoA dehydrogenase: Ccar_01420, Ccar_06935, Ccar_22795.
* L-Valine <=> 3-Methyl-2-oxobutanoic acid. L-Valine + 2-Oxoglutarate <=> 3-Methyl-2-oxobutanoic acid + L-Glutamate (R01214, EC 2.6.1.42). Catalysed by branched-chain amino acid aminotransferase: Ccar_21945, Ccar_24935.
* L-Isoleucine <=> (S)-3-Methyl-2-oxopentanoic acid. L-Isoleucine + 2-Oxoglutarate <=> (S)-3-Methyl-2-oxopentanoic acid + L-Glutamate (R02199, EC 2.6.1.42). Catalysed by branched-chain amino acid aminotransferase: Ccar_21945, Ccar_24935.

[Compounds on the reference map, across all species]
Acetyl-CoA; Thiamin diphosphate; Succinyl-CoA; Propanoyl-CoA; L-Leucine; 3-Methyl-2-oxobutanoic acid; Acetoacetate; L-Valine; 4-Methyl-2-oxopentanoate; Acetoacetyl-CoA; 2-Methyl-3-oxopropanoate; (S)-3-Hydroxy-3-methylglutaryl-CoA; L-Isoleucine; 2-Methylpropanoyl-CoA; (S)-3-Methyl-2-oxopentanoic acid; (S)-Methylmalonyl-CoA; (R)-3-Amino-2-methylpropanoate; (R)-Methylmalonyl-CoA; Methylmalonate; 3-Methylbutanoyl-CoA; 3-Methylcrotonyl-CoA; 3-Methylglutaconyl-CoA; L-3-Aminoisobutanoate; 2-Methylacetoacetyl-CoA; 2-Methylbut-2-enoyl-CoA; 2-Methylprop-2-enoyl-CoA; (2S,3S)-3-Hydroxy-2-methylbutanoyl-CoA; Branched chain fatty acid; 3-Hydroxyisovaleryl-CoA; (S)-3-Hydroxyisobutyryl-CoA; (S)-3-Hydroxyisobutyrate; (S)-Methylmalonate semialdehyde; Enzyme N6-(lipoyl)lysine; Enzyme N6-(dihydrolipoyl)lysine; 3-Methyl-1-hydroxybutyl-ThPP; [Dihydrolipoyllysine-residue (2-methylpropanoyl)transferase] S-(3-methylbutanoyl)dihydrolipoyllysine; 2-Methyl-1-hydroxypropyl-ThPP; [Dihydrolipoyllysine-residue (2-methylpropanoyl)transferase] S-(2-methylpropanoyl)dihydrolipoyllysine; 2-Methyl-1-hydroxybutyl-ThPP; [Dihydrolipoyllysine-residue (2-methylpropanoyl)transferase] S-(2-methylbutanoyl)dihydrolipoyllysine; (S)-2-Methylbutanoyl-CoA; 3-Hydroxyisovalerate

[Related pathways]
* Citrate cycle (TCA cycle); Pyrimidine metabolism; Valine, leucine and isoleucine biosynthesis; Propanoate metabolism; Terpenoid backbone biosynthesis
